Organism: Arabidopsis thaliana
Source: MapMan bin assignment (Mercator4 X4, Ensembl Plants 39)

Genes assigned to this bin (1):
- AT5G15750 (Alpha-L RNA-binding motif/Ribosomal protein S4 family protein)

MapMan bin: Protein biosynthesis > cytosolic ribosome > small subunit (SSU) > SSU proteome > RPS9 component
Identifier: 17.1.2.1.10
Parent bin: Protein biosynthesis > cytosolic ribosome > small subunit (SSU) > SSU proteome
